MapMan bin: Chromatin organisation > post-translational histone modification > histone arginine methylation > TDRD3-TOP3B methyl-arginine reader complex
Species: Calamus simplicifolius
Database: MapMan bin assignment (PLAZA 5.0)
Identifier: 12.3.4.3
Parent bin: Chromatin organisation > post-translational histone modification > histone arginine methylation
Child terms with annotated genes: Chromatin organisation > post-translational histone modification > histone arginine methylation > TDRD3-TOP3B methyl-arginine reader complex > reader component TDRD3 (1); Chromatin organisation > post-translational histone modification > histone arginine methylation > TDRD3-TOP3B methyl-arginine reader complex > topoisomerase component TOP3b (1)

Chromatin organisation > post-translational histone modification > histone arginine methylation > TDRD3-TOP3B methyl-arginine reader complex > reader component TDRD3 (1):
CALSI_Maker00043318

Chromatin organisation > post-translational histone modification > histone arginine methylation > TDRD3-TOP3B methyl-arginine reader complex > topoisomerase component TOP3b (1):
CALSI_Maker00037817
